Organism: Christiangramia salexigens. Proteins placed by automatic annotation (unreviewed entries).

Member: D-alanine--D-alanine ligase (EC 6.3.2.4). Genes: ddl (LPB144_13165, A0A1L3J846)
  2 D-alanine + ATP = D-alanyl-D-alanine + ADP + phosphate + H(+) [RHEA:11224]
Member: UDP-N-acetylmuramate dehydrogenase (EC 1.3.1.98). Genes: murB (LPB144_13075, A0A1L3J848)
  UDP-N-acetyl-alpha-D-muramate + NADP(+) = UDP-N-acetyl-3-O-(1-carboxyvinyl)-alpha-D-glucosamine + NADPH + H(+) [RHEA:12248]
Member: glutamate racemase (EC 5.1.1.3). Genes: murI (LPB144_08130, A0A1L3J5G7)
  L-glutamate = D-glutamate [RHEA:12813]
Member: UDP-N-acetylmuramoyl-L-alanine--D-glutamate ligase (EC 6.3.2.9). Genes: murD (LPB144_12775, A0A1L3J7Y7)
  UDP-N-acetyl-alpha-D-muramoyl-L-alanine + D-glutamate + ATP = UDP-N-acetyl-alpha-D-muramoyl-L-alanyl-D-glutamate + ADP + phosphate + H(+) [RHEA:16429]
Member: UDP-N-acetylglucosamine 1-carboxyvinyltransferase (EC 2.5.1.7). Genes: murA (LPB144_04280, A0A1L3J3I2)
  phosphoenolpyruvate + UDP-N-acetyl-alpha-D-glucosamine = UDP-N-acetyl-3-O-(1-carboxyvinyl)-alpha-D-glucosamine + phosphate [RHEA:18681]
Member: UDP-N-acetylmuramate--L-alanine ligase (EC 6.3.2.8). Genes: LPB144_12790 (A0A1L3J7W4)
  UDP-N-acetyl-alpha-D-muramate + L-alanine + ATP = UDP-N-acetyl-alpha-D-muramoyl-L-alanine + ADP + phosphate + H(+) [RHEA:23372]
Member: UDP-N-acetylmuramoyl-L-alanyl-D-glutamate--2,6-diaminopimelate ligase (EC 6.3.2.13). Genes: murE (LPB144_12765, A0A1L3J7Z1)
  UDP-N-acetyl-alpha-D-muramoyl-L-alanyl-D-glutamate + meso-2,6-diaminopimelate + ATP = UDP-N-acetyl-alpha-D-muramoyl-L-alanyl-gamma-D-glutamyl-meso-2,6-diaminopimelate + ADP + phosphate + H(+) [RHEA:23676]
Member: peptidoglycan glycosyltransferase (EC 2.4.99.28). Genes: mtgA (LPB144_10245, A0A1L3J6J0)
  [GlcNAc-(1->4)-Mur2Ac(oyl-L-Ala-gamma-D-Glu-L-Lys-D-Ala-D-Ala)](n)-di-trans,octa-cis-undecaprenyl diphosphate + beta-D-GlcNAc-(1->4)-Mur2Ac(oyl-L-Ala-gamma-D-Glu-L-Lys-D-Ala-D-Ala)-di-trans,octa-cis-undecaprenyl diphosphate = [GlcNAc-(1->4)-Mur2Ac(oyl-L-Ala-gamma-D-Glu-L-Lys-D-Ala-D-Ala)](n+1)-di-trans,octa-cis-undecaprenyl diphosphate + di-trans,octa-cis-undecaprenyl diphosphate + H(+) [RHEA:23708]
Member: UDP-N-acetylmuramoyl-tripeptide--D-alanyl-D-alanine ligase (EC 6.3.2.10). Genes: murF (LPB144_12185, A0A1L3J7M3)
  D-alanyl-D-alanine + UDP-N-acetyl-alpha-D-muramoyl-L-alanyl-gamma-D-glutamyl-meso-2,6-diaminopimelate + ATP = UDP-N-acetyl-alpha-D-muramoyl-L-alanyl-gamma-D-glutamyl-meso-2,6-diaminopimeloyl-D-alanyl-D-alanine + ADP + phosphate + H(+) [RHEA:28374]
Member: phospho-N-acetylmuramoyl-pentapeptide-transferase (EC 2.7.8.13). Genes: mraY (LPB144_12770, A0A1L3J7U9)
  UDP-N-acetyl-alpha-D-muramoyl-L-alanyl-gamma-D-glutamyl-meso-2,6-diaminopimeloyl-D-alanyl-D-alanine + di-trans,octa-cis-undecaprenyl phosphate = di-trans,octa-cis-undecaprenyl diphospho-N-acetyl-alpha-D-muramoyl-L-alanyl-D-glutamyl-meso-2,6-diaminopimeloyl-D-alanyl-D-alanine + UMP [RHEA:28386]
Member: undecaprenyldiphospho-muramoylpentapeptide beta-N-acetylglucosaminyltransferase (EC 2.4.1.227). Genes: murG (LPB144_12785, A0A1L3J7W9)
  di-trans,octa-cis-undecaprenyl diphospho-N-acetyl-alpha-D-muramoyl-L-alanyl-D-glutamyl-meso-2,6-diaminopimeloyl-D-alanyl-D-alanine + UDP-N-acetyl-alpha-D-glucosamine = di-trans,octa-cis-undecaprenyl diphospho-[N-acetyl-alpha-D-glucosaminyl-(1->4)]-N-acetyl-alpha-D-muramoyl-L-alanyl-D-glutamyl-meso-2,6-diaminopimeloyl-D-alanyl-D-alanine + UDP + H(+) [RHEA:31227]
Other members. Genes: LPB144_01415 (A0A1L3J1Y7), LPB144_07145 (A0A1L3J4Z4)

Pathway: peptidoglycan biosynthesis (cell wall biogenesis) in Christiangramia salexigens.
